L-leucine biosynthesis in Rhodobacter capsulatus SB 1003

Class: Amino-acid biosynthesis. Proteins placed by automatic annotation (unreviewed entries).

Sub-pathway: L-leucine from 3-methyl-2-oxobutanoate
Step 1 of 4: 2-isopropylmalate synthase (EC 2.3.3.13). Genes: leuA (RCAP_rcc01363, D5AT02)
  3-methyl-2-oxobutanoate + acetyl-CoA + H2O = (2S)-2-isopropylmalate + CoA + H(+) [RHEA:21524]
Step 2 of 4: 3-isopropylmalate dehydratase (EC 4.2.1.33). Genes: leuC (RCAP_rcc00081, D5AKK4), leuD (RCAP_rcc00082, D5AKK5)
  (2R,3S)-3-isopropylmalate = (2S)-2-isopropylmalate [RHEA:32287]
Step 3 of 4: 3-isopropylmalate dehydrogenase (EC 1.1.1.85). Genes: leuB (RCAP_rcc00085, D5AKK8)
  (2R,3S)-3-isopropylmalate + NAD(+) = 4-methyl-2-oxopentanoate + CO2 + NADH [RHEA:32271]
Step 4 of 4: branched-chain-amino-acid transaminase (EC 2.6.1.42). Genes: ilvE1 (RCAP_rcc02765, D5ANY9)
  L-leucine + 2-oxoglutarate = 4-methyl-2-oxopentanoate + L-glutamate [RHEA:18321]
  L-valine + 2-oxoglutarate = 3-methyl-2-oxobutanoate + L-glutamate [RHEA:24813]
  L-isoleucine + 2-oxoglutarate = (S)-3-methyl-2-oxopentanoate + L-glutamate [RHEA:24801]
